Organism: Triticum aestivum. Proteins placed by automatic annotation (unreviewed entries).

Sub-pathway: L-homoserine from L-aspartate
Step 1 of 3: aspartate kinase (EC 2.7.2.4). Genes: LOC123063199 (A0A3B6EQ73), LOC123080390 (A0A3B6H1J3), LOC123087631 (A0A3B6I271), LOC123114304 (A0A3B6LX25), LOC123123463 (A0A3B6N0I1), LOC123123794 (A0A3B6N115), LOC123072106 (A0A9R1FQ88)
  L-aspartate + ATP = 4-phospho-L-aspartate + ADP [RHEA:23776]
Step 1 of 3: aspartate kinase (EC 2.7.2.4); homoserine dehydrogenase (EC 1.1.1.3). Genes: LOC123103441 (A0A3B6KHC1), TraesCS5B02G174600 (A0A3B6LKX6), LOC123121084 (A0A3B6MP69)
  L-aspartate + ATP = 4-phospho-L-aspartate + ADP [RHEA:23776]
  L-homoserine + NAD(+) = L-aspartate 4-semialdehyde + NADH + H(+) [RHEA:15757]
  L-homoserine + NADP(+) = L-aspartate 4-semialdehyde + NADPH + H(+) [RHEA:15761]
Step 2 of 3: aspartate-semialdehyde dehydrogenase (EC 1.2.1.11). Genes: LOC123105106 (A0A3B6KPP9), LOC123113398 (A0A3B6LTU9), LOC123122915 (A0A3B6MWX3)
  L-aspartate 4-semialdehyde + phosphate + NADP(+) = 4-phospho-L-aspartate + NADPH + H(+) [RHEA:24284]
Step 3 of 3: homoserine dehydrogenase (EC 1.1.1.3). Genes: LOC123103119 (A0A3B6KDG2), TraesCS5B02G141000 (A0A3B6LI13), LOC123120420 (A0A3B6MQM0)
  L-homoserine + NADP(+) = L-aspartate 4-semialdehyde + NADPH + H(+) [RHEA:15761]

Sub-pathway: L-methionine from L-homocysteine (MetE route)
Step 1 of 1: 5-methyltetrahydropteroyltriglutamate--homocysteine S-methyltransferase (EC 2.1.1.14). Genes: LOC123087362 (A0A3B6HXB3), LOC123090570 (A0A3B6ILS4), LOC123095612 (A0A3B6JCF8), TraesCS5A02G024900 (A0A3B6K9Q1), TraesCS5B02G022800 (A0A3B6LDV5), LOC123119218 (A0A3B6MJZ2)
  5-methyltetrahydropteroyltri-L-glutamate + L-homocysteine = tetrahydropteroyltri-L-glutamate + L-methionine [RHEA:21196]

Pathway: L-methionine biosynthesis via de novo pathway (amino-acid biosynthesis) in Triticum aestivum.
